L-phenylalanine biosynthesis in Flavobacterium terrae

Class: Amino-acid biosynthesis. Proteins placed by automatic annotation (unreviewed entries).

Sub-pathway: phenylpyruvate from prephenate
Step 1 of 1: prephenate dehydratase (EC 4.2.1.51). Genes: SAMN05444363_0889 (A0A1M6BQG0)
  prephenate + H(+) = 3-phenylpyruvate + CO2 + H2O [RHEA:21648]
